MapMan bin: Protein homeostasis > proteolysis > cysteine-type peptidase activities
Species: Erigeron canadensis
Database: MapMan bin assignment (PLAZA 5.0)
Identifier: 19.4.1
Parent bin: Protein homeostasis > proteolysis
Child terms with annotated genes: Protein homeostasis > proteolysis > cysteine-type peptidase activities > C1-class protease (Papain) (21); Protein homeostasis > proteolysis > cysteine-type peptidase activities > C2-class calcium-activated protease (Phytocalpain) (1); Protein homeostasis > proteolysis > cysteine-type peptidase activities > C13-class asparaginyl endopeptidase (Legumain) (8); Protein homeostasis > proteolysis > cysteine-type peptidase activities > C15-class pyrrolidone-carboxylate peptidase (2); Protein homeostasis > proteolysis > cysteine-type peptidase activities > C26-class gamma-glutamyl peptidase (4); Protein homeostasis > proteolysis > cysteine-type peptidase activities > C50-class protease separase (AESP) (1); Protein homeostasis > proteolysis > cysteine-type peptidase activities > C97-class peptidase (PPPDE) (14)

Protein homeostasis > proteolysis > cysteine-type peptidase activities > C1-class protease (Papain) (21):
ECA232G0440, ECA232G3108, ECA232G4579, ECA232G4757, ECA233G1755, ECA234G2056, ECA236G0741, ECA236G0838, ECA236G1606, ECA236G2665, ECA236G2969, ECA236G3850, ECA236G4826, ECA240G0283, ECA240G1668, ECA246G0858, ECA246G1392, ECA246G1614, ECA246G3489, ECA246G4450, ECA247G3225

Protein homeostasis > proteolysis > cysteine-type peptidase activities > C2-class calcium-activated protease (Phytocalpain) (1):
ECA233G0145

Protein homeostasis > proteolysis > cysteine-type peptidase activities > C13-class asparaginyl endopeptidase (Legumain) (8):
ECA233G4096, ECA246G0096, ECA238G3301, ECA232G4353, ECA240G2467, ECA240G2614, ECA233G2125, ECA240G4475

Protein homeostasis > proteolysis > cysteine-type peptidase activities > C15-class pyrrolidone-carboxylate peptidase (2):
- ECA234G3083
- ECA240G2269

Protein homeostasis > proteolysis > cysteine-type peptidase activities > C26-class gamma-glutamyl peptidase (4):
- ECA240G2527
- ECA236G1618
- ECA234G2673
- ECA236G2311

Protein homeostasis > proteolysis > cysteine-type peptidase activities > C50-class protease separase (AESP) (1):
ECA234G1843

Protein homeostasis > proteolysis > cysteine-type peptidase activities > C97-class peptidase (PPPDE) (14):
ECA232G0462, ECA232G1920, ECA233G0680, ECA233G3139, ECA234G1608, ECA236G0625, ECA236G3105, ECA238G0271, ECA240G3282, ECA240G3892, ECA246G4089, ECA247G0366, ECA247G0701, ECA247G0816
